Propanoate metabolism - Pseudochrobactrum algeriensis
KEGG pathway pscq00640
Organism: Pseudochrobactrum algeriensis (Prokaryotes > Bacteria > Alphaproteobacteria > Pseudochrobactrum)
Derived from the reference map by orthology, which does not show that the pathway is active here.
Class: Metabolism > Carbohydrate metabolism

Reactions
- Propenoyl-CoA <=> 3-Hydroxypropionyl-CoA. 3-Hydroxypropionyl-CoA <=> Propenoyl-CoA + H2O (R03045, EC 4.2.1.17). Catalysed by enoyl-CoA hydratase: KHQ08_17805, KHQ08_03470; 3-hydroxyacyl-CoA dehydrogenase / enoyl-CoA hydratase / 3-hydroxybutyryl-CoA epimerase: KHQ08_04610.
- 3-Oxopropanoate => Acetyl-CoA. 3-Oxopropanoate + CoA + NAD+ <=> Acetyl-CoA + CO2 + NADH + H+ (R00705, EC 1.2.1.18, 1.2.1.27). Catalysed by malonate-semialdehyde dehydrogenase (acetylating) / methylmalonate-semialdehyde dehydrogenase: KHQ08_15490.
- 3-Oxopropanoate => Acetyl-CoA. 3-Oxopropanoate + CoA + NADP+ <=> Acetyl-CoA + CO2 + NADPH + H+ (R00706, EC 1.2.1.18). Catalysed by malonate-semialdehyde dehydrogenase (acetylating) / methylmalonate-semialdehyde dehydrogenase: KHQ08_15490.
- Oxaloacetate + Propanoyl-CoA <=> 2-Methylcitrate. 2-Methylcitrate + CoA <=> Propanoyl-CoA + Oxaloacetate + H2O (R00931, EC 2.3.3.5). Catalysed by 2-methylcitrate synthase: prpC (KHQ08_01725).
- 2-Methylcitrate => (Z)-But-2-ene-1,2,3-tricarboxylate. 2-Methylcitrate <=> (Z)-But-2-ene-1,2,3-tricarboxylate + H2O (R04424, EC 4.2.1.79). Catalysed by 2-methylcitrate dehydratase: KHQ08_01730.
- (2S,3R)-3-Hydroxybutane-1,2,3-tricarboxylate <=> Succinate. (2S,3R)-3-Hydroxybutane-1,2,3-tricarboxylate <=> Pyruvate + Succinate (R00409, EC 4.1.3.30). Catalysed by methylisocitrate lyase: prpB (KHQ08_01720).
- Propanoyl-CoA <=> Propionyladenylate. Propionyladenylate + CoA <=> AMP + Propanoyl-CoA (R00926, EC 6.2.1.1, 6.2.1.17). Catalysed by acetyl-CoA synthetase: KHQ08_03455, acs (KHQ08_15390); propionyl-CoA synthetase: KHQ08_15035.
- Propionyladenylate <=> Propanoate. ATP + Propanoate <=> Diphosphate + Propionyladenylate (R01354, EC 6.2.1.1, 6.2.1.17). Catalysed by acetyl-CoA synthetase: KHQ08_03455, acs; propionyl-CoA synthetase: KHQ08_15035.
- Thiamin diphosphate + 2-Oxobutanoate => 2-(alpha-Hydroxypropyl)thiamine diphosphate. 2-Oxobutanoate + Thiamin diphosphate <=> 2-(alpha-Hydroxypropyl)thiamine diphosphate + CO2 (R10996, EC 1.2.4.4). Catalysed by 2-oxoisovalerate dehydrogenase E1 component subunit alpha: KHQ08_03520; 2-oxoisovalerate dehydrogenase E1 component subunit beta: KHQ08_03525.
- 2-(alpha-Hydroxypropyl)thiamine diphosphate + Enzyme N6-(lipoyl)lysine <=> Enzyme N6-(S-propyldihydrolipoyl)lysine + Thiamin diphosphate (R10997, EC 1.2.4.4). Catalysed by 2-oxoisovalerate dehydrogenase E1 component subunit alpha: KHQ08_03520; 2-oxoisovalerate dehydrogenase E1 component subunit beta: KHQ08_03525.
- Enzyme N6-(S-propyldihydrolipoyl)lysine => Enzyme N6-(dihydrolipoyl)lysine + Propanoyl-CoA. Propanoyl-CoA + Enzyme N6-(dihydrolipoyl)lysine <=> CoA + Enzyme N6-(S-propyldihydrolipoyl)lysine (R10998, EC 2.3.1.168). Catalysed by 2-oxoisovalerate dehydrogenase E2 component (dihydrolipoyl transacylase): KHQ08_03530.
- Enzyme N6-(dihydrolipoyl)lysine => Enzyme N6-(lipoyl)lysine. Enzyme N6-(dihydrolipoyl)lysine + NAD+ <=> Enzyme N6-(lipoyl)lysine + NADH + H+ (R07618, EC 1.8.1.4). Catalysed by dihydrolipoyl dehydrogenase: lpdA (KHQ08_03535), lpdA (KHQ08_08360), KHQ08_17025.
- Propanoate <=> Propanoyl phosphate. ATP + Propanoate <=> ADP + Propanoyl phosphate (R01353, EC 2.7.2.1). Catalysed by acetate kinase: KHQ08_12540.
- 3-Oxopropanoate <=> beta-Alanine. L-Alanine + 3-Oxopropanoate <=> Pyruvate + beta-Alanine (R00907, EC 2.6.1.18). Catalysed by beta-alanine--pyruvate transaminase: KHQ08_03175.
- Acetyl-CoA => Malonyl-CoA. ATP + Acetyl-CoA + HCO3- <=> ADP + Orthophosphate + Malonyl-CoA (R00742, EC 6.4.1.2). Catalysed by acetyl-CoA carboxylase, biotin carboxylase subunit: accC (KHQ08_10455); acetyl-CoA carboxylase carboxyl transferase subunit alpha: KHQ08_17040; acetyl-CoA carboxylase carboxyl transferase subunit beta: accD (KHQ08_17335); acetyl-CoA carboxylase biotin carboxyl carrier protein: KHQ08_10450.
- (S)-Methylmalonate semialdehyde => Propanoyl-CoA. (S)-Methylmalonate semialdehyde + CoA + NAD+ <=> Propanoyl-CoA + CO2 + NADH + H+ (R00935, EC 1.2.1.27). Catalysed by malonate-semialdehyde dehydrogenase (acetylating) / methylmalonate-semialdehyde dehydrogenase: KHQ08_15490.
- Succinate <=> Succinyl-CoA. ATP + Succinate + CoA <=> ADP + Orthophosphate + Succinyl-CoA (R00405, EC 6.2.1.5). Catalysed by succinyl-CoA synthetase alpha subunit: sucD (KHQ08_17000); succinyl-CoA synthetase beta subunit: sucC (KHQ08_16995).

Compounds on the reference map, across all species
Acetyl-CoA; Succinate; Thiamin diphosphate; Malonyl-CoA; Succinyl-CoA; beta-Alanine; Propanoyl-CoA; 2-Oxobutanoate; Glycerone phosphate; Propanoate; (S)-Lactate; 3-Oxopropanoate; (S)-Lactaldehyde; Propanal; Acrylic acid; Methylglyoxal; Propane-1,2-diol; (S)-Methylmalonyl-CoA; Propynoate; Lactoyl-CoA; Propenoyl-CoA; 3-Hydroxypropanoate; (R)-Methylmalonyl-CoA; Methylmalonate; 2-Methylcitrate; beta-Alanyl-CoA; Propanoyl phosphate; (Z)-But-2-ene-1,2,3-tricarboxylate; (2S,3R)-3-Hydroxybutane-1,2,3-tricarboxylate; Hydroxyacetone; 3-Hydroxypropionyl-CoA; Propane-1-ol; Propionyladenylate; 2-Hydroxybutanoic acid; 3-Oxopropionyl-CoA; (S)-Methylmalonate semialdehyde; Enzyme N6-(lipoyl)lysine; Enzyme N6-(dihydrolipoyl)lysine; 2-(alpha-Hydroxypropyl)thiamine diphosphate; Enzyme N6-(S-propyldihydrolipoyl)lysine; 2-Methyl-trans-aconitate

Modules complete in this genome
- Methylcitrate cycle (M00982)

Related pathways
- Glycolysis / Gluconeogenesis; Citrate cycle (TCA cycle); Glycine, serine and threonine metabolism; Cysteine and methionine metabolism; Valine, leucine and isoleucine degradation; beta-Alanine metabolism; Pyruvate metabolism; C5-Branched dibasic acid metabolism; Pantothenate and CoA biosynthesis
